Organism: Lotus japonicus
Source: MapMan bin assignment (PLAZA 5.0)

Genes assigned to this bin (8):
Lj3g0005688 Lj3g0026274 Lj6g0009604 Lj3g0016015 Lj3g0007396 Lj4g0023285 Lj6g0024185 Lj6g0001403

MapMan bin: Solute transport > carrier-mediated transport > nucleoside transporter (ENT)
Identifier: 24.2.16
Parent bin: Solute transport > carrier-mediated transport
